lipoate biosynthesis and incorporation I

Organism: Rosa multiflora
Source: RmultifloraCyc enzyme list, placed on PMN pathways by enzyme name (computationally predicted pathway/genome database)

Steps:
1. an octanoyl-[acp] + a [lipoyl-carrier protein]-L-lysine => a [lipoyl-carrier protein] N6-octanoyl-L-lysine + a soluble [acyl-carrier protein] + H+ (EC 2.3.1.181; RXN0-947)
   enzyme: octanoyl transferase, encoded by RMU_SC0000573.1_G000055, RMU_SC0000607.1_G000005, RMU_SC0002187.1_G000033, RMU_CO8046078.1_G000001, RMU_SC0004706.1_G000002, RMU_SSC0000248.1_G000010
2. 2 S-adenosyl-L-methionine + a [lipoyl-carrier protein] N6-octanoyl-L-lysine + an [Fe-S] cluster scaffold protein carrying a [4Fe-4S]+2 cluster + 6 H+ + 2 reduced ferredoxin [iron-sulfur] cluster => a [lipoyl-carrier protein]-N6-[(R)-dihydrolipoyl]-L-lysine + 2 5'-deoxyadenosine + 2 L-methionine + an [Fe-S] cluster scaffold protein + 2 S2- + 4 Fe2+ + 2 oxidized ferredoxin [iron-sulfur] cluster (EC 2.8.1.8; RXN0-949)
   enzyme: lipoyl synthase, encoded by RMU_SC0000381.1_G000015, RMU_SC0000776.1_G000039, RMU_SC0027506.1_G000009, RMU_SC0002389.1_G000021, RMU_CO8247995.1_G000001, RMU_SC0004020.1_G000029, RMU_SC0011728.1_G000001, RMU_SSC0000396.1_G000001

Genes (14): RMU_SC0000573.1_G000055, RMU_SC0000607.1_G000005, RMU_SC0002187.1_G000033, RMU_CO8046078.1_G000001, RMU_SC0004706.1_G000002, RMU_SSC0000248.1_G000010, RMU_SC0000381.1_G000015, RMU_SC0000776.1_G000039, RMU_SC0027506.1_G000009, RMU_SC0002389.1_G000021, RMU_CO8247995.1_G000001, RMU_SC0004020.1_G000029, RMU_SC0011728.1_G000001, RMU_SSC0000396.1_G000001

Identifier: PWY0-501
Pathway class: Lipoate Biosynthesis and Salvage
Linked pathways: an octanoyl-[acp] -> palmitate biosynthesis II (bacteria and plants); an octanoyl-[acp] -> palmitate biosynthesis II (bacteria and plants)
Evidence in the reference record: experimental

Summary (from the reference record of this pathway):
In Arabidopsis, elements of the pathway for lipoate biosynthesis appear to be present in both chloroplasts and mitochondria [PMID 12062419]. Lipoate synthase is found in both of these organelles [PMID 9808738, 12062419]. There is also evidence that octanoyl-ACP is produced in spinach [PMID 1988450] and pea [PMID 10671542].
